Organism: Arachis duranensis
Source: PlantRegMap
Method: promoter scan with the factor's binding motif, no further support

Genes with the motif in their promoter (192):
Aradu.V7U3M, Aradu.26N4W, Aradu.R6ZEE, Aradu.1D8YF, Aradu.R31TM, Aradu.WWA28, Aradu.K4BJE, Aradu.I6PA6, Aradu.ABT8D, Aradu.6MH8K, Aradu.K82D6, Aradu.N63P2, Aradu.Y3H4F, Aradu.38VNK, Aradu.8H8LC, Aradu.PJE37, Aradu.4DZ5R, Aradu.II9DW, Aradu.6FL7E, Aradu.C4STJ, Aradu.ME2Y5, Aradu.YL141, Aradu.I1CLH, Aradu.N96CS, Aradu.YV5Z0,
Aradu.T7S9P, Aradu.48GRH, Aradu.ZB1HF, Aradu.YY1QV, Aradu.YT8VJ, Aradu.A7GHP, Aradu.LS0XC, Aradu.7866E, Aradu.AGD1Y, Aradu.W8Y13, Aradu.KY001, Aradu.L4WIK, Aradu.8D42Y, Aradu.AA39B, Aradu.3YX15, Aradu.7P3IN, Aradu.0H7N0, Aradu.PWJ0Y, Aradu.LL55Y, Aradu.ZSW0S, Aradu.33MBY, Aradu.FR2HR, Aradu.QJ8M3, Aradu.KP1RG, Aradu.N0271,
Aradu.RHI8U, Aradu.7S5TM, Aradu.766P6, Aradu.GDY4Y, Aradu.QNZ9U, Aradu.0I1GU, Aradu.972WG, Aradu.D6I0X, Aradu.Q6GPN, Aradu.05PU7, Aradu.KIF1Z, Aradu.N64IJ, Aradu.62JD9, Aradu.15CZ1, Aradu.RM4VK, Aradu.FWA9B, Aradu.R87QW, Aradu.JZ1T7, Aradu.RRT07, Aradu.DU1NX, Aradu.Q82AP, Aradu.JS9G3, Aradu.DUA6D, Aradu.R8CQU, Aradu.P49PE,
Aradu.WE2E9, Aradu.NW4LN, Aradu.DAB9P, Aradu.F84KR, Aradu.DZ6L2, Aradu.8RD4L, Aradu.56KME, Aradu.MH916, Aradu.NP1XI, Aradu.Q7C2L, Aradu.DRS3C, Aradu.J0FE9, Aradu.K07Y8, Aradu.G4JAG, Aradu.N89H5, Aradu.R8WWM, Aradu.M9DQQ, Aradu.F2X22, Aradu.X1031, Aradu.I1JUP, Aradu.JMF3Y, Aradu.Q1JTL, Aradu.62I6K, Aradu.SSI7D, Aradu.1ES85,
Aradu.BN8XD, Aradu.YUA91, Aradu.WZX7F, Aradu.I3NDS, Aradu.UJ3EB, Aradu.6UI1J, Aradu.6Q29H, Aradu.40VD3, Aradu.NUX5Q, Aradu.PH4X0, Aradu.KV3KX, Aradu.1Q29T, Aradu.AXZ18, Aradu.L91Y2, Aradu.E0XYA, Aradu.JSC2M, Aradu.6GG4G, Aradu.ZJM47, Aradu.93R3L, Aradu.JDI8K, Aradu.M566R, Aradu.S342L, Aradu.3A9K0, Aradu.7TT4Z, Aradu.SGR1V,
Aradu.LD1MJ, Aradu.MJ2Y3, Aradu.YP0LD, Aradu.D1DYZ, Aradu.IJM7H, Aradu.N7G3E, Aradu.P11AK, Aradu.M707Y, Aradu.K4NZ2, Aradu.2932U, Aradu.S5XS2, Aradu.V6MI1, Aradu.ZR61F, Aradu.EJ6GQ, Aradu.SG5YB, Aradu.C796Z, Aradu.D4WQD, Aradu.1DI8R, Aradu.YVR6H, Aradu.S5QJR, Aradu.4L6UC, Aradu.LW1S1, Aradu.51ELU, Aradu.2NP64, Aradu.NWE43,
Aradu.FG097, Aradu.31KLB, Aradu.XTB5Y, Aradu.B4WS8, Aradu.Z0EIQ, Aradu.IU34N, Aradu.B2WAQ, Aradu.6R4YC, Aradu.4T6AL, Aradu.IDK2F, Aradu.U7EQR, Aradu.CNU6V, Aradu.E2CMU, Aradu.0Y6YM, Aradu.N0QH3, Aradu.0Z5GQ, Aradu.9GU6J, Aradu.9FL9L, Aradu.N4JRS, Aradu.I7AP1, Aradu.FBS3S, Aradu.J13GP, Aradu.S02LS, Aradu.Q44GX, Aradu.IFB13,
Aradu.NUY4D, Aradu.HEK2S, Aradu.B3Z15, Aradu.4Q300, Aradu.04GA0, Aradu.LYG27, Aradu.L3GA1, Aradu.N289G, Aradu.7C629, Aradu.9Z71X, Aradu.U33VY, Aradu.HCL6X, Aradu.TN0B1, Aradu.2U1V2, Aradu.B9XZH, Aradu.XLP63, Aradu.TB17G

Regulon: Aradu.NXM6F targets
